MapMan bin: Protein biosynthesis > organelle machinery > mitochondrial ribosome > large ribosomal subunit proteome > component mtRPL19
Species: Daucus carota
Database: MapMan bin assignment (PLAZA 5.0)
Identifier: 17.7.1.1.18
Parent bin: Protein biosynthesis > organelle machinery > mitochondrial ribosome > large ribosomal subunit proteome

Genes assigned to this bin (1):
- DCAR_026178
